Organism: Pistacia vera

Inferred computationally, by protein orthology, from the curated rice pathway; names of forms and residue numbers follow that pathway's proteins.

Steps:

(1) homogalacturonan + UDP-xyl => xylogalacturonan + UDP
homogalacturonan + UDP-Xyl -> xylogalacturonan + UDP
Compartment: Golgi lumen
Catalysed by: xylosyltransferase, UDP-xylosyltransferase activity
Where:
  UDP-Xyl = UDP-alpha-D-xylose(2-)
  xylosyltransferase = any of Homologues of XGD like (LOC_Os06g46700), Homologues of XGD like (LOC_Os07g09050)
  Homologues of XGD like (LOC_Os06g46700) = any of EVM0015213, EVM0005134, EVM0007614, EVM0020655, EVM0022784
  Homologues of XGD like (LOC_Os07g09050) = any of LOC116110470, LOC116132939

Genes (7): EVM0005134, EVM0007614, EVM0015213, EVM0020655, EVM0022784, LOC116110470, LOC116132939

These steps make up the pathway: Xylogalacturonan biosynthesis
Plant Reactome R-PVE-5655010; GO: xylogalacturonan metabolic process (GO:0010398)

Parent pathway: Carbohydrate metabolism